Pathway: Inositol phosphate metabolism - Gorilla gorilla gorilla (western lowland gorilla)
KEGG pathway ggo00562
Organism: Gorilla gorilla gorilla (western lowland gorilla) (Eukaryotes > Animals > Mammals > Primates)
Genes are placed on KEGG's reference pathway by orthology. The organism may not use every step.
Class: Metabolism > Carbohydrate metabolism

Inositol phosphate metabolism, PI=> PIP2 => Ins(1,4,5)P3 => Ins(1,3,4,5)P4 (module M00130, complete in this genome)
1) 1-Phosphatidyl-D-myo-inositol => 1-Phosphatidyl-1D-myo-inositol 4-phosphate. ATP + 1-Phosphatidyl-D-myo-inositol <=> ADP + 1-Phosphatidyl-1D-myo-inositol 4-phosphate (R03361, EC 2.7.1.67). Catalysed by phosphatidylinositol 4-kinase A: PI4KA (101153974), 101134596; phosphatidylinositol 4-kinase type 2: PI4K2B (101136958), PI4K2A (101123681); phosphatidylinositol 4-kinase B: PI4KB (101123787).
2) 1-Phosphatidyl-1D-myo-inositol 4-phosphate => 1-Phosphatidyl-D-myo-inositol 4,5-bisphosphate. ATP + 1-Phosphatidyl-1D-myo-inositol 4-phosphate <=> ADP + 1-Phosphatidyl-D-myo-inositol 4,5-bisphosphate (R03469, EC 2.7.1.68). Catalysed by 1-phosphatidylinositol-4-phosphate 5-kinase: PIP5K1C (101132548), PIP5K1B (101150370), PIP5K1A (101132245), 101149662; phosphatidylinositol-4-phosphate 5-kinase-like protein 1: PIP5KL1 (101152925).
3) 1-Phosphatidyl-D-myo-inositol 4,5-bisphosphate => D-myo-Inositol 1,4,5-trisphosphate. 1-Phosphatidyl-D-myo-inositol 4,5-bisphosphate + H2O <=> D-myo-Inositol 1,4,5-trisphosphate + 1,2-Diacyl-sn-glycerol (R03435, EC 3.1.4.11). Catalysed by phosphatidylinositol phospholipase C, gamma-1: PLCG1 (101135199); phosphatidylinositol phospholipase C, delta: PLCD4 (101136081), PLCD3 (101142984), PLCD1 (101139984); phosphatidylinositol phospholipase C, beta: PLCB2 (101140350), PLCB1 (101153613), PLCB3 (101129357), PLCB4 (101154323); phosphatidylinositol phospholipase C, gamma-2: PLCG2 (101133643); phosphatidylinositol phospholipase C, epsilon: PLCE1 (101125007); phosphatidylinositol phospholipase C, zeta: PLCZ1 (101151875); phosphatidylinositol phospholipase C, eta: PLCH1 (101131911), PLCH2 (101132332).
4) D-myo-Inositol 1,4,5-trisphosphate => 1D-myo-Inositol 1,3,4,5-tetrakisphosphate. ATP + D-myo-Inositol 1,4,5-trisphosphate <=> ADP + 1D-myo-Inositol 1,3,4,5-tetrakisphosphate (R03433, EC 2.7.1.127). Catalysed by 1D-myo-inositol-triphosphate 3-kinase: ITPKB (101142571), ITPKA (115930848).

Inositol phosphate metabolism, Ins(1,3,4,5)P4 => Ins(1,3,4)P3 => myo-inositol (module M00131, complete in this genome)
1) 1D-myo-Inositol 1,3,4,5-tetrakisphosphate => 1D-myo-Inositol 1,3,4-trisphosphate. 1D-myo-Inositol 1,3,4,5-tetrakisphosphate + H2O <=> 1D-myo-Inositol 1,3,4-trisphosphate + Orthophosphate (R03430, EC 3.1.3.56). Catalysed by inositol polyphosphate 5-phosphatase INPP5A: INPP5A (101137047); inositol polyphosphate 5-phosphatase INPP5J/K: INPP5J (101127025), INPP5K (101124081).
2) 1D-myo-Inositol 1,3,4-trisphosphate => D-myo-Inositol 3,4-bisphosphate. 1D-myo-Inositol 1,3,4-trisphosphate + H2O <=> D-myo-Inositol 3,4-bisphosphate + Orthophosphate (R03427, EC 3.1.3.57). Catalysed by inositol polyphosphate 1-phosphatase: INPP1 (101129850).
3) D-myo-Inositol 3,4-bisphosphate => 1D-myo-Inositol 3-phosphate. D-myo-Inositol 3,4-bisphosphate + H2O <=> 1D-myo-Inositol 3-phosphate + Orthophosphate (R04372, EC 3.1.3.66). Catalysed by inositol polyphosphate-4-phosphatase: INPP4A (101142456), INPP4B (101144077).
4) 1D-myo-Inositol 3-phosphate => myo-Inositol. 1D-myo-Inositol 3-phosphate + H2O <=> myo-Inositol + Orthophosphate (R01187, EC 3.1.3.25). Catalysed by myo-inositol-1(or 4)-monophosphatase: IMPA2 (101130980), IMPA1 (101149175).

Inositol phosphate metabolism, Ins(1,3,4)P3 => phytate (module M00132, complete in this genome)
1) 1D-myo-Inositol 1,3,4-trisphosphate => 1D-myo-Inositol 1,3,4,6-tetrakisphosphate. ATP + 1D-myo-Inositol 1,3,4-trisphosphate <=> ADP + 1D-myo-Inositol 1,3,4,6-tetrakisphosphate (R03429, EC 2.7.1.159). Catalysed by inositol-1,3,4-trisphosphate 5/6-kinase / inositol-tetrakisphosphate 1-kinase: ITPK1 (101134664).
2) 1D-myo-Inositol 1,3,4,6-tetrakisphosphate => 1D-myo-Inositol 1,3,4,5,6-pentakisphosphate. ATP + 1D-myo-Inositol 1,3,4,6-tetrakisphosphate <=> ADP + 1D-myo-Inositol 1,3,4,5,6-pentakisphosphate (R03478, EC 2.7.1.140). Catalysed by inositol-polyphosphate multikinase: IPMK (101154364).
3) 1D-myo-Inositol 1,3,4,5,6-pentakisphosphate => Phytic acid. Phytic acid + ADP <=> 1D-myo-Inositol 1,3,4,5,6-pentakisphosphate + ATP (R05202, EC 2.7.1.158). Catalysed by inositol-pentakisphosphate 2-kinase: IPPK (101146670).

Further reactions
  1-Phosphatidyl-D-myo-inositol => Inositol 1-phosphate. 1-Phosphatidyl-D-myo-inositol + H2O <=> Inositol 1-phosphate + 1,2-Diacyl-sn-glycerol (R03332, EC 3.1.4.11). Catalysed by phosphatidylinositol phospholipase C, gamma-1: PLCG1; phosphatidylinositol phospholipase C, delta: PLCD4, PLCD3, PLCD1; phosphatidylinositol phospholipase C, beta: PLCB2, PLCB1, PLCB3, PLCB4; phosphatidylinositol phospholipase C, gamma-2: PLCG2; phosphatidylinositol phospholipase C, epsilon: PLCE1; phosphatidylinositol phospholipase C, zeta: PLCZ1; phosphatidylinositol phospholipase C, eta: PLCH1, PLCH2.
  Inositol 1-phosphate => myo-Inositol. Inositol 1-phosphate + H2O <=> myo-Inositol + Orthophosphate (R01185, EC 3.1.3.25). Catalysed by myo-inositol-1(or 4)-monophosphatase: IMPA2, IMPA1.
  3-Oxopropanoate => Acetyl-CoA. 3-Oxopropanoate + CoA + NAD+ <=> Acetyl-CoA + CO2 + NADH + H+ (R00705, EC 1.2.1.18, 1.2.1.27). Catalysed by malonate-semialdehyde dehydrogenase (acetylating) / methylmalonate-semialdehyde dehydrogenase: ALDH6A1 (101151273).
  3-Oxopropanoate => Acetyl-CoA. 3-Oxopropanoate + CoA + NADP+ <=> Acetyl-CoA + CO2 + NADPH + H+ (R00706, EC 1.2.1.18). Catalysed by malonate-semialdehyde dehydrogenase (acetylating) / methylmalonate-semialdehyde dehydrogenase: ALDH6A1.
  Glycerone phosphate => D-Glyceraldehyde 3-phosphate. D-Glyceraldehyde 3-phosphate <=> Glycerone phosphate (R01015, EC 5.3.1.1). Catalysed by triosephosphate isomerase (TIM): 101144146, TPI1 (101134880).
  myo-Inositol => 1-Phosphatidyl-D-myo-inositol. CDP-diacylglycerol + myo-Inositol <=> CMP + 1-Phosphatidyl-D-myo-inositol (R01802, EC 2.7.8.11). Catalysed by CDP-diacylglycerol--inositol 3-phosphatidyltransferase: CDIPT (101152971).
  1-Phosphatidyl-D-myo-inositol => 1-Phosphatidyl-1D-myo-inositol 3-phosphate. ATP + 1-Phosphatidyl-D-myo-inositol <=> ADP + 1-Phosphatidyl-1D-myo-inositol 3-phosphate (R03362, EC 2.7.1.137, 2.7.1.154). Catalysed by phosphatidylinositol 3-kinase: PIK3C3 (101152991); phosphatidylinositol-4-phosphate 3-kinase: PIK3C2A (101127796), PIK3C2G (101153676), PIK3C2B (101132724).
  1-Phosphatidyl-1D-myo-inositol 3-phosphate => 1-Phosphatidyl-D-myo-inositol. 1-Phosphatidyl-1D-myo-inositol 3-phosphate + H2O <=> 1-Phosphatidyl-D-myo-inositol + Orthophosphate (R03363, EC 3.1.3.64, 3.1.3.67). Catalysed by myotubularin: MTM1 (101127158); phosphatidylinositol-3,4,5-trisphosphate 3-phosphatase and dual-specificity protein phosphatase PTEN: PTEN (101147526).
  Phosphatidylinositol-3,4,5-trisphosphate => 1-Phosphatidyl-D-myo-inositol 4,5-bisphosphate. Phosphatidylinositol-3,4,5-trisphosphate + H2O <=> 1-Phosphatidyl-D-myo-inositol 4,5-bisphosphate + Orthophosphate (R04513, EC 3.1.3.67). Catalysed by phosphatidylinositol-3,4,5-trisphosphate 3-phosphatase and dual-specificity protein phosphatase PTEN: PTEN.
  1-Phosphatidyl-D-myo-inositol 4,5-bisphosphate => 1-Phosphatidyl-1D-myo-inositol 4-phosphate. 1-Phosphatidyl-D-myo-inositol 4,5-bisphosphate + H2O <=> 1-Phosphatidyl-1D-myo-inositol 4-phosphate + Orthophosphate (R04404, EC 3.1.3.36). Catalysed by inositol polyphosphate 5-phosphatase INPP5B/F: INPP5B (101138003), OCRL (101141428); inositol polyphosphate 5-phosphatase INPP5E: INPP5E (101150746); synaptojanin: SYNJ2 (101131117), SYNJ1 (101133552).
  1-Phosphatidyl-1D-myo-inositol 4-phosphate => 1-Phosphatidyl-1D-myo-inositol 3,4-bisphosphate. ATP + 1-Phosphatidyl-1D-myo-inositol 4-phosphate <=> ADP + 1-Phosphatidyl-1D-myo-inositol 3,4-bisphosphate (R05795, EC 2.7.1.154). Catalysed by phosphatidylinositol-4-phosphate 3-kinase: PIK3C2A, PIK3C2G, PIK3C2B.
  1-Phosphatidyl-1D-myo-inositol 3,4-bisphosphate => 1-Phosphatidyl-1D-myo-inositol 3-phosphate. 1-Phosphatidyl-1D-myo-inositol 3,4-bisphosphate + H2O <=> 1-Phosphatidyl-1D-myo-inositol 3-phosphate + Orthophosphate (R07299, EC 3.1.3.66). Catalysed by inositol polyphosphate-4-phosphatase: INPP4A, INPP4B.
  1-Phosphatidyl-1D-myo-inositol 3-phosphate => 1-Phosphatidyl-1D-myo-inositol 3,5-bisphosphate. ATP + 1-Phosphatidyl-1D-myo-inositol 3-phosphate <=> ADP + 1-Phosphatidyl-1D-myo-inositol 3,5-bisphosphate (R05802, EC 2.7.1.150). Catalysed by 1-phosphatidylinositol-3-phosphate 5-kinase: PIKFYVE (101152226).
  1-Phosphatidyl-1D-myo-inositol 3,5-bisphosphate => 1-Phosphatidyl-1D-myo-inositol 5-phosphate. 1-Phosphatidyl-1D-myo-inositol 3,5-bisphosphate + H2O <=> 1-Phosphatidyl-1D-myo-inositol 5-phosphate + Orthophosphate (R10928, EC 3.1.3.95). Catalysed by myotubularin: MTM1; myotubularin-related protein 1/2: MTMR1 (101127773), MTMR2 (101149089), 115931725, 115933325; myotubularin-related protein 3/4: MTMR3 (101133900), MTMR4 (101137563); myotubularin-related protein 6/7/8: MTMR6 (101127088), MTMR8 (101130652), MTMR7 (101144360); myotubularin-related protein 14: MTMR14 (101134886).
  1-Phosphatidyl-1D-myo-inositol 5-phosphate => 1-Phosphatidyl-D-myo-inositol 4,5-bisphosphate. ATP + 1-Phosphatidyl-1D-myo-inositol 5-phosphate <=> ADP + 1-Phosphatidyl-D-myo-inositol 4,5-bisphosphate (R05803, EC 2.7.1.149). Catalysed by 1-phosphatidylinositol-5-phosphate 4-kinase: PIP4K2B (101148420), PIP4K2C (101142708), PIP4K2A (101129094).
  1-Phosphatidyl-D-myo-inositol 4,5-bisphosphate => Phosphatidylinositol-3,4,5-trisphosphate. ATP + 1-Phosphatidyl-D-myo-inositol 4,5-bisphosphate <=> ADP + Phosphatidylinositol-3,4,5-trisphosphate (R04545, EC 2.7.1.153). Catalysed by phosphatidylinositol-4,5-bisphosphate 3-kinase catalytic subunit alpha/beta/delta: PIK3CA (101143811), PIK3CD (101146434), PIK3CB (101152123); phosphatidylinositol-4,5-bisphosphate 3-kinase catalytic subunit gamma: PIK3CG (101153738).
  Phosphatidylinositol-3,4,5-trisphosphate => 1-Phosphatidyl-1D-myo-inositol 3,4-bisphosphate. Phosphatidylinositol-3,4,5-trisphosphate + H2O <=> 1-Phosphatidyl-1D-myo-inositol 3,4-bisphosphate + Orthophosphate (R09827, EC 3.1.3.36, 3.1.3.86). Catalysed by inositol polyphosphate 5-phosphatase INPP5B/F: INPP5B, OCRL; phosphatidylinositol-3,4,5-trisphosphate 5-phosphatase 1: INPP5D (101142949); phosphatidylinositol-3,4,5-trisphosphate 5-phosphatase 2: INPPL1 (101127569); inositol polyphosphate 5-phosphatase INPP5E: INPP5E; synaptojanin: SYNJ2, SYNJ1.
  1-Phosphatidyl-1D-myo-inositol 3,5-bisphosphate => 1-Phosphatidyl-1D-myo-inositol 3-phosphate. 1-Phosphatidyl-1D-myo-inositol 3,5-bisphosphate + H2O <=> 1-Phosphatidyl-1D-myo-inositol 3-phosphate + Orthophosphate (R12124, EC 3.1.3.-). Catalysed by phosphatidylinositol 3,5-bisphosphate 5-phosphatase: FIG4 (101129899).
  1-Phosphatidyl-1D-myo-inositol 4-phosphate => 1-Phosphatidyl-D-myo-inositol. 1-Phosphatidyl-1D-myo-inositol 4-phosphate + H2O <=> 1-Phosphatidyl-D-myo-inositol + Orthophosphate (R11680, EC 3.1.3.-). Catalysed by phosphatidylinositol 4-phosphatase: SACM1L (101142954); phosphatidylinositol 4-phosphatase: INPP5F (101149322).
  D-myo-Inositol 1,4,5-trisphosphate => 1D-myo-Inositol 1,4-bisphosphate. D-myo-Inositol 1,4,5-trisphosphate + H2O <=> 1D-myo-Inositol 1,4-bisphosphate + Orthophosphate (R03394, EC 3.1.3.56). Catalysed by inositol polyphosphate 5-phosphatase INPP5A: INPP5A; inositol polyphosphate 5-phosphatase INPP5J/K: INPP5J, INPP5K.
  1D-myo-Inositol 1,4-bisphosphate => myo-Inositol 4-phosphate. 1D-myo-Inositol 1,4-bisphosphate + H2O <=> myo-Inositol 4-phosphate + Orthophosphate (R03393, EC 3.1.3.57). Catalysed by inositol polyphosphate 1-phosphatase: INPP1.
  myo-Inositol 4-phosphate => myo-Inositol. myo-Inositol 4-phosphate + H2O <=> myo-Inositol + Orthophosphate (R01186, EC 3.1.3.25). Catalysed by myo-inositol-1(or 4)-monophosphatase: IMPA2, IMPA1.
  D-myo-Inositol 1,4,5-trisphosphate => 1D-myo-Inositol 1,4,5,6-tetrakisphosphate. ATP + D-myo-Inositol 1,4,5-trisphosphate <=> ADP + 1D-myo-Inositol 1,4,5,6-tetrakisphosphate (R05800, EC 2.7.1.151). Catalysed by inositol-polyphosphate multikinase: IPMK.
  1D-myo-Inositol 1,4,5,6-tetrakisphosphate => 1D-myo-Inositol 1,3,4,5,6-pentakisphosphate. ATP + 1D-myo-Inositol 1,4,5,6-tetrakisphosphate <=> ADP + 1D-myo-Inositol 1,3,4,5,6-pentakisphosphate (R05801, EC 2.7.1.151). Catalysed by inositol-polyphosphate multikinase: IPMK.
  1D-myo-Inositol 1,3,4,5-tetrakisphosphate => D-myo-Inositol 1,4,5-trisphosphate. 1D-myo-Inositol 1,3,4,5-tetrakisphosphate + H2O <=> D-myo-Inositol 1,4,5-trisphosphate + Orthophosphate (R03434, EC 3.1.3.62). Catalysed by multiple inositol-polyphosphate phosphatase / 2,3-bisphosphoglycerate 3-phosphatase: MINPP1 (101144263).
  1D-myo-Inositol 1,3,4-trisphosphate => 1D-myo-Inositol 1,3,4,5-tetrakisphosphate. ATP + 1D-myo-Inositol 1,3,4-trisphosphate <=> ADP + 1D-myo-Inositol 1,3,4,5-tetrakisphosphate (R03428, EC 2.7.1.159). Catalysed by inositol-1,3,4-trisphosphate 5/6-kinase / inositol-tetrakisphosphate 1-kinase: ITPK1.
  D-myo-Inositol 1,3-bisphosphate => Inositol 1-phosphate. D-myo-Inositol 1,3-bisphosphate + H2O <=> Inositol 1-phosphate + Orthophosphate (R03330, EC 3.1.3.64). Catalysed by myotubularin: MTM1.
  1D-myo-Inositol 3,4,5,6-tetrakisphosphate <=> 1D-myo-Inositol 1,3,4,5,6-pentakisphosphate. ATP + 1D-myo-Inositol 3,4,5,6-tetrakisphosphate <=> ADP + 1D-myo-Inositol 1,3,4,5,6-pentakisphosphate (R03479, EC 2.7.1.134). Catalysed by inositol-1,3,4-trisphosphate 5/6-kinase / inositol-tetrakisphosphate 1-kinase: ITPK1.
  D-Glucose 6-phosphate <=> 1D-myo-Inositol 3-phosphate (R07324, EC 5.5.1.4). Catalysed by myo-inositol-1-phosphate synthase: ISYNA1 (101131236).

Modules complete in this genome
  Inositol phosphate metabolism, PI=> PIP2 => Ins(1,4,5)P3 => Ins(1,3,4,5)P4 (M00130)
  Inositol phosphate metabolism, Ins(1,3,4,5)P4 => Ins(1,3,4)P3 => myo-inositol (M00131)
  Inositol phosphate metabolism, Ins(1,3,4)P3 => phytate (M00132)
